Pyridoxine 5'-phosphate biosynthesis in Actinokineospora cianjurensis

Class: Cofactor biosynthesis. Proteins placed by automatic annotation (unreviewed entries).

Sub-pathway: pyridoxine 5'-phosphate from D-erythrose 4-phosphate
Step 3 of 5: phosphoserine transaminase (EC 2.6.1.52). Genes: serC (CLV68_0150, A0A421B5K0)
  O-phospho-L-serine + 2-oxoglutarate = 3-phosphooxypyruvate + L-glutamate [RHEA:14329]
  4-(phosphooxy)-L-threonine + 2-oxoglutarate = (R)-3-hydroxy-2-oxo-4-phosphooxybutanoate + L-glutamate [RHEA:16573]
